Organism: Pan troglodytes

Ligands in cell-cell communication lists:
APOB: listed by ConnectomeDB2025; inferred from the human pair; PMID 29997113
PLG: listed by ConnectomeDB2025; inferred from the human pair; PMID 19182206

Receptor: ENO1